Organism: Eucalyptus grandis
Source: MapMan bin assignment (PLAZA 5.0)

Genes assigned to this bin (2):
- LOC104452185 (protein NODULATION SIGNALING PATHWAY 2)
- Eucgr.L03490

MapMan bin: External stimuli response > symbiont > symbiosis signalling pathway > NSP1-NSP2 nodulation initiation complex > component NSP2
Identifier: 26.10.1.6.2
Parent bin: External stimuli response > symbiont > symbiosis signalling pathway > NSP1-NSP2 nodulation initiation complex
